Organism: Zostera marina
Source: MapMan bin assignment (PLAZA 5.0)

Genes assigned to this bin (5):
Zosma01g10650, Zosma06g29350, Zosma06g29370, Zosma06g29380, Zosma06g29390

MapMan bin: Protein biosynthesis > ribosome biogenesis > large ribosomal subunit (LSU) > LSU proteome > component RPL8
Identifier: 17.1.2.1.7
Parent bin: Protein biosynthesis > ribosome biogenesis > large ribosomal subunit (LSU) > LSU proteome
